# Vesicle trafficking > endocytic trafficking > ESCRT-mediated sorting > VPS4-VTA1 ESCRT-disassembly complex > regulatory component VTA1

Organism: Selaginella moellendorffii
Source: MapMan bin assignment (PLAZA 5.0)

Genes assigned to this bin (1):
- SMO271G0101

Identifier: 22.4.1.4.2
Parent bin: Vesicle trafficking > endocytic trafficking > ESCRT-mediated sorting > VPS4-VTA1 ESCRT-disassembly complex
